EMBL GEMs Hymenobacter psychrotolerans DSM 18569: Arginine and proline metabolism
Organism: Hymenobacter psychrotolerans DSM 18569
25 reactions and 23 genes.
The model file names no subsystems; reactions are grouped by the subsystem or pathway that their identifiers have in BiGG, VMH, KEGG or MetaCyc, so a group may be only a fragment of its pathway.

1. Acetylornithine deacetylase, EC 3.5.1.16
   N2-Acetyl-L-ornithine + H2O => Acetate + Ornithine  (cytosol)
   Genes: WP_073286324.1

2. Ornithine carbamoyltransferase, EC 2.1.3.3
   Carbamoyl phosphate + Ornithine <=> L-Citrulline + H+ + Phosphate  (cytosol)
   Genes: WP_073286348.1

3. Argininosuccinate synthase, EC 6.3.4.5
   L-Aspartate + ATP + L-Citrulline => AMP + N(omega)-(L-Arginino)succinate + H+ + Diphosphate  (cytosol)
   Genes: WP_073286321.1 or WP_073286333.1

4. Argininosuccinate lyase, EC 4.3.2.1
   N(omega)-(L-Arginino)succinate <=> L-Arginine + Fumarate  (cytosol)
   Genes: WP_073286321.1

5. Arginine decarboxylase, EC 4.1.1.19
   L-Arginine + H+ => Agmatine + CO2  (cytosol)
   Genes: WP_073284240.1

6. Agmatinase, EC 3.5.3.11
   Agmatine + H2O => Putrescine + Urea  (cytosol)
   Genes: WP_073281908.1

7. Putrescine Transaminase, EC 2.6.1.82
   2-Oxoglutarate + Putrescine => 4-Aminobutanal + L-Glutamate  (cytosol)
   Genes: WP_073283853.1

8. Aminobutyraldehyde dehydrogenase, EC 1.2.1.3
   4-Aminobutanal + H2O + NAD+ => 4-Aminobutanoate + 2 H+ + NADH  (cytosol)
   Genes: WP_073286938.1

9. 4-aminobutyrate transaminase, EC 2.6.1.19
   4-Aminobutanoate + 2-Oxoglutarate => L-Glutamate + Succinic semialdehyde  (cytosol)
   Genes: WP_073282678.1

10. N-acetylglutamate synthase, EC 2.3.1.1
   Acetyl-CoA + L-Glutamate => N-Acetyl-L-glutamate + CoA + H+  (cytosol)

11. Acetylglutamate kinase, EC 2.7.2.8
   N-Acetyl-L-glutamate + ATP => N-Acetyl-L-glutamyl 5-phosphate + ADP  (cytosol)
   Genes: WP_073286327.1

12. N-acetyl-g-glutamyl-phosphate reductase, EC 1.2.1.38
   N-Acetyl-L-glutamate 5-semialdehyde + NADP+ + Phosphate <=> N-Acetyl-L-glutamyl 5-phosphate + H+ + NADPH  (cytosol)
   Genes: WP_073286336.1

13. Acetylornithine transaminase, EC 2.6.1.11
   N2-Acetyl-L-ornithine + 2-Oxoglutarate <=> N-Acetyl-L-glutamate 5-semialdehyde + L-Glutamate  (cytosol)
   Genes: WP_073283853.1 or WP_084549064.1

14. Succinate-semialdehyde dehydrogenase (NADP), EC 1.2.1.79
   H2O + NADP+ + Succinic semialdehyde => 2 H+ + NADPH + Succinate  (cytosol)
   Genes: WP_073281967.1 or WP_073287702.1

15. Spermidine synthase, EC 2.5.1.16
   S-Adenosylmethioninamine + Putrescine => 5-Methylthioadenosine + H+ + Spermidine  (cytosol)
   Genes: WP_073288893.1

16. Methylthioadenosine nucleosidase, EC 3.2.2.9
   5-Methylthioadenosine + H2O => 5-Methylthio-D-ribose + Adenine  (cytosol)

17. Glutathionylspermidine synthetase, EC 6.3.1.8, 6.3.1.9
   ATP + Reduced glutathione + Spermidine => ADP + Glutathionylspermidine + H+ + Phosphate  (cytosol)
   Genes: WP_073284086.1

18. Glutathionylspermidine amidase, EC 3.5.1.-, 3.5.1.78
   Glutathionylspermidine + H2O => Reduced glutathione + Spermidine  (cytosol)
   Genes: WP_073284086.1

19. Ornithine transaminase, EC 2.6.1.13
   2-Oxoglutarate + Ornithine => L-Glutamate + L-Glutamate 5-semialdehyde  (cytosol)
   Genes: WP_073283853.1

20. L-glutamate 5-semialdehyde dehydratase (spontaneous)
   L-Glutamate 5-semialdehyde => 1-Pyrroline-5-carboxylate + H+ + H2O  (cytosol)
   Genes: none (spontaneous)

21. 1-pyrroline-5-carboxylate dehydrogenase, EC 1.5.1.12
   1-Pyrroline-5-carboxylate + 2 H2O + NAD+ => L-Glutamate + H+ + NADH  (cytosol)
   Genes: WP_073283144.1 or WP_073284771.1 or WP_073286724.1

22. Pyrroline-5-carboxylate reductase, EC 1.5.1.2
   1-Pyrroline-5-carboxylate + 2 H+ + NADPH => NADP+ + L-Proline  (cytosol)
   Genes: WP_073281697.1

23. Proline dehydrogenase, EC 1.5.99.8
   FAD + L-Proline => 1-Pyrroline-5-carboxylate + FADH2 + H+  (cytosol)
   Genes: WP_073286724.1

24. Adenosylmethionine decarboxylase, EC 4.1.1.50
   S-Adenosyl-L-methionine + H+ => S-Adenosylmethioninamine + CO2  (cytosol)
   Genes: WP_073288887.1

25. Carbamoyl-phosphate synthase (glutamine-hydrolysing), EC 6.3.5.5
   2 ATP + L-Glutamine + H2O + Bicarbonate => 2 ADP + Carbamoyl phosphate + L-Glutamate + 2 H+ + Phosphate  (cytosol)
   Genes: WP_073286411.1 or (WP_073286339.1 and WP_073286411.1)

Genes: WP_073282678.1, WP_073286938.1, WP_073286327.1, WP_073286324.1, WP_073283853.1, WP_084549064.1, WP_073288887.1, WP_073281908.1, WP_073286336.1, WP_073284240.1, WP_073286321.1, WP_073286333.1, WP_073286411.1, WP_073286339.1, WP_073284086.1, WP_073286348.1, WP_073283144.1, WP_073284771.1, WP_073286724.1, WP_073281697.1, WP_073288893.1, WP_073281967.1, WP_073287702.1